Path2Models BMID000000140497: Polyketide sugar unit biosynthesis
Organism: Krokinobacter sp. (strain 4H-3-7-5)
4 reactions and 12 genes.
The model assigns no subsystems; reactions are grouped by the KEGG pathway of their KEGG reaction, so a group may be only a fragment of its pathway. Arrows are two-way because the pipeline did not curate directions.

reaction | equation | compartment | EC | gene rule | PMID
MNXR19172_i: dTDP-6-deoxy-L-talose:NADP+ 4-oxidoreductase | H(+) + dTDP-4-dehydro-6-deoxy-L-mannose(2-) + NADPH <=> NADP(+) + dTDP-6-deoxy-beta-L-mannose | intracellular | 1.1.1.133, 1.1.1.134 | Krodi_2272 or Krodi_2786 or MetaCyc_GHAF_2839_MONOMER | -
MNXR20325_i: dTDP-4-dehydro-6-deoxy-D-glucose 3,5-epimerase | dTDP-4-dehydro-6-deoxy-L-mannose(2-) <=> dTDP-4-dehydro-6-deoxy-alpha-D-glucose | intracellular | 5.1.3.13 | Krodi_2787 or MetaCyc_GHAF_2840_MONOMER | -
MNXR5009_i: dTDPglucose 4,6-hydro-lyase | H2O + dTDP-4-dehydro-6-deoxy-alpha-D-glucose <=> dTDP-alpha-D-glucose | intracellular | 4.2.1.46 | Krodi_1197 or Krodi_2780 or Krodi_2789 or MetaCyc_GHAF_2842_MONOMER | -
MNXR31449_i: dTTP:alpha-D-glucose-1-phosphate thymidylyltransferase | H(+) + diphosphate(3-) + dTDP-alpha-D-glucose <=> H(+) + dTTP(3-) + alpha-D-glucose 1-phosphate(2-) | intracellular | 2.7.7.24, 2.7.7.33 | Krodi_1233 or Krodi_2788 or MetaCyc_GHAF_2841_MONOMER | -